EMBL GEMs Tenacibaculum dicentrarchi AY7486TD: Transport, Outer Membrane
Organism: Tenacibaculum dicentrarchi AY7486TD
12 reactions and 4 genes.
The model file names no subsystems; reactions are grouped by the subsystem or pathway that their identifiers have in BiGG, VMH, KEGG or MetaCyc, so a group may be only a fragment of its pathway.

1. 3OXOADPt LPAREN ex RPAREN
   3-Oxoadipate [extracellular space] <-> 3-Oxoadipate [periplasm]

2. 4-hydroxybenzaldehyde transport via diffusion (extracellular to periplasm)
   4-Hydroxybenzaldehyde [extracellular space] <-> 4-Hydroxybenzaldehyde [periplasm]
   Genes: WP_058884973.1 or WP_083501046.1

3. 4-Hydroxybenzoate transport (extracellular)
   4-Hydroxybenzoate [extracellular space] <-> 4-Hydroxybenzoate [periplasm]
   Genes: WP_058884973.1 or WP_083501046.1

4. Arsenate transporter (extracellular to periplasm)
   Arsenate [extracellular space] <-> Arsenate [periplasm]
   Genes: WP_058884973.1 or WP_083501046.1

5. CHOLS LPAREN ex RPAREN
   Choline sulfate [extracellular space] <-> Choline sulfate [periplasm]
   Genes: WP_058884928.1

6. Fe-enterobactin transport via ton system (extracellular)
   Fe-enterobactin [extracellular space] + H+ [periplasm] -> H+ [cytosol] + Fe-enterobactin [periplasm]

7. Guanine transport via diffusion (extracellular to periplasm)
   Guanine [extracellular space] <-> Guanine [periplasm]
   Genes: WP_058884973.1 or WP_083501046.1

8. 4-hydroxyphenylacetate transport via diffusion (extracellular to periplasm)
   4-Hydroxyphenylacetate [extracellular space] <-> 4-Hydroxyphenylacetate [periplasm]
   Genes: WP_058885373.1

9. Isobutyrate transport via diffusion (extracellular to periplasm)
   Isobutyrate [extracellular space] <-> Isobutyrate [periplasm]
   Genes: WP_058884973.1 or WP_083501046.1

10. KDO(2)-lipid IV A transport via vector (periplasm to extracellular)
   KDO(2)-lipid IV(A) [periplasm] -> KDO(2)-lipid IV(A) [extracellular space]

11. Salmochelin S4 Fe III transport via ton system extracellular
   H+ [periplasm] + Salmochelin-S4-Fe-III [extracellular space] -> H+ [cytosol] + Salmochelin-S4-Fe-III [periplasm]

12. Toluene  outer membrane porin transport
   Toluene [extracellular space] <-> Toluene [periplasm]
   Genes: WP_058884973.1 or WP_083501046.1